L-proline degradation into L-glutamate in Donghicola tyrosinivorans

Class: Amino-acid degradation. Proteins placed by automatic annotation (unreviewed entries).

Sub-pathway: L-glutamate from L-proline
Step 2 of 2: L-glutamate gamma-semialdehyde dehydrogenase (EC 1.2.1.88); proline dehydrogenase (EC 1.5.5.2). Genes: CLV74_1093 (A0A2T0WLV2)
  L-glutamate 5-semialdehyde + NAD(+) + H2O = L-glutamate + NADH + 2 H(+) [RHEA:30235]
  L-proline + a quinone = (S)-1-pyrroline-5-carboxylate + a quinol + H(+) [RHEA:23784]
